A KEGG organism pathway
Organism: Shinella sp. HZN7 (Prokaryotes > Bacteria > Alphaproteobacteria > Shinella)
Derived from the reference map by orthology, which does not show that the pathway is active here.

## Reactions
* Ethylbenzene => Styrene. Ethylbenzene <=> Styrene + 2 H+ (R05424, EC 1.14.12.12). Catalysed by naphthalene 1,2-dioxygenase ferredoxin reductase component: shn_02370.
* Ethylbenzene => (S)-1-Phenylethanol. Ethylbenzene + Oxygen + NADH + H+ <=> (S)-1-Phenylethanol + NAD+ + H2O (R05425, EC 1.14.12.12). Catalysed by naphthalene 1,2-dioxygenase ferredoxin reductase component: shn_02370.
* Acetophenone => 2-Hydroxyacetophenone. 2 Acetophenone + Oxygen <=> 2 2-Hydroxyacetophenone (R05427, EC 1.14.12.12). Catalysed by naphthalene 1,2-dioxygenase ferredoxin reductase component: shn_02370.
* (S)-1-Phenylethanol => Acetophenone. (S)-1-Phenylethanol + Oxygen + NADH + H+ <=> Acetophenone + NAD+ + 2 H2O (R05426, EC 1.14.12.12). Catalysed by naphthalene 1,2-dioxygenase ferredoxin reductase component: shn_02370.

## Compounds on the reference map, across all species
Acetyl-CoA; Propanoate; Benzoyl-CoA; 2-Hydroxy-2,4-pentadienoate; cis-1,2-Dihydro-3-ethylcatechol; 3-Ethylcatechol; Styrene; Ethylbenzene; Acetophenone; 3-Oxo-3-phenylpropanoate; Benzoylacetyl-CoA; 2-Hydroxy-6-oxo-octa-2,4-dienoate; 2-Hydroxyacetophenone; (S)-1-Phenylethanol

This pathway is Ethylbenzene degradation - Shinella sp. HZN7.
KEGG pathway shz00642
Class: Metabolism > Xenobiotics biodegradation and metabolism

## Related pathways
* Benzoate degradation; Pyruvate metabolism; Propanoate metabolism; Styrene degradation
